Glycine and Serine Metabolism in Allochromatium vinosum DSM 180
Subsystem of EMBL GEMs Allochromatium vinosum DSM 180, a genome-scale metabolic model of Allochromatium vinosum DSM 180. It holds 7 reactions and 9 genes.
The model file names no subsystems; reactions are grouped by the subsystem or pathway that their identifiers have in BiGG, VMH, KEGG or MetaCyc, so a group may be only a fragment of its pathway.

- ATP + (R)-Glycerate → D-Glycerate 2-phosphate + ADP + H+ in the cytosol. Glycerate kinase (EC 2.7.1.31), encoded by WP_012969709.1.
- 3-Phospho-D-glycerate + NAD+ → 3-Phosphohydroxypyruvate + H+ + NADH in the cytosol. Phosphoglycerate dehydrogenase (EC 1.1.1.95), encoded by WP_012971279.1.
- 3-Phosphohydroxypyruvate + L-Glutamate → 2-Oxoglutarate + O-Phospho-L-serine in the cytosol. Phosphoserine transaminase (EC 2.6.1.52), encoded by WP_012971153.1 or WP_012971183.1.
- H2O + O-Phospho-L-serine → Phosphate + L-Serine in the cytosol. Phosphoserine phosphatase (L-serine) (EC 3.1.3.3), encoded by WP_012969362.1 or WP_012969833.1 or WP_012971698.1.
- L-Serine + 5,6,7,8-Tetrahydrofolate ⇌ Glycine + H2O + 5,10-Methylenetetrahydrofolate in the cytosol. Glycine hydroxymethyltransferase, reversible (EC 2.1.2.1), encoded by WP_012970977.1.
- Acetyl-CoA + Glycine ⇌ L-2-Amino-3-oxobutanoate + CoA in the cytosol. Glycine C-acetyltransferase (EC 2.3.1.37), no gene assigned.
- L-Serine → Ammonium + Pyruvate in the cytosol. L-serine deaminase (EC 4.3.1.19), encoded by WP_012971403.1.

Genes: WP_012970977.1, WP_012969709.1, WP_012971279.1, WP_012971153.1, WP_012971183.1, WP_012969362.1, WP_012969833.1, WP_012971698.1, WP_012971403.1